Organism: Solanum tuberosum
Source: MapMan bin assignment (Mercator4 v7, UniTato)

Genes assigned to this bin (1):
- Soltu.DM.12G010350

MapMan bin: 12 > 1 > 2 > 5
Identifier: 12.1.2.5
Parent bin: Cell division > DNA replication > initiation
